# Thiamine metabolism - Nocardioides panacisoli
KEGG pathway npc00730
Organism: Nocardioides panacisoli (Prokaryotes > Bacteria > Actinomycetota > Nocardioides)
Derived from the reference map by orthology, which does not show that the pathway is active here.
Class: Metabolism > Metabolism of cofactors and vitamins

[Thiamine biosynthesis, prokaryotes, AIR (+ DXP/glycine) => TMP/TPP (module M00895, partly present)]
Step 1: Sulfur-carrier protein => Adenylyl-[sulfur-carrier protein]. Reaction R07459. No gene is listed for this step.
Step 2: Adenylyl-[sulfur-carrier protein] => Thiocarboxy-[sulfur-carrier protein]. Reaction R07461. No gene is listed for this step.
Step 3: New starting compound: Glycine => Iminoglycine. Glycine + Oxygen <=> Iminoglycine + Hydrogen peroxide (R07463, EC 1.4.3.19). Catalysed by glycine oxidase: KUV85_09840.
Step 4: 1-Deoxy-D-xylulose 5-phosphate + Iminoglycine + Thiocarboxy-[sulfur-carrier protein] => 2-[(2R,5Z)-2-Carboxy-4-methylthiazol-5(2H)-ylidene]ethyl phosphate. 1-Deoxy-D-xylulose 5-phosphate + Iminoglycine + Thiocarboxy-[sulfur-carrier protein] <=> 2-[(2R,5Z)-2-Carboxy-4-methylthiazol-5(2H)-ylidene]ethyl phosphate + Sulfur-carrier protein + 2 H2O (R10247, EC 2.8.1.10). Catalysed by thiazole synthase: KUV85_09830.
Step 5: 2-[(2R,5Z)-2-Carboxy-4-methylthiazol-5(2H)-ylidene]ethyl phosphate => 2-(2-Carboxy-4-methylthiazol-5-yl)ethyl phosphate. Reaction R09977. No gene is listed for this step.
Step 6: New starting compound: Aminoimidazole ribotide => 4-Amino-2-methyl-5-(phosphooxymethyl)pyrimidine. Aminoimidazole ribotide + S-Adenosyl-L-methionine <=> 4-Amino-2-methyl-5-(phosphooxymethyl)pyrimidine + 5'-Deoxyadenosine + L-Methionine + Formate + CO (R03472, EC 4.1.99.17). Catalysed by phosphomethylpyrimidine synthase: thiC (KUV85_09815).
Step 7: 4-Amino-2-methyl-5-(phosphooxymethyl)pyrimidine => 4-Amino-5-hydroxymethyl-2-methylpyrimidine diphosphate. ATP + 4-Amino-2-methyl-5-(phosphooxymethyl)pyrimidine <=> ADP + 4-Amino-5-hydroxymethyl-2-methylpyrimidine diphosphate (R04509, EC 2.7.4.7). Catalysed by hydroxymethylpyrimidine/phosphomethylpyrimidine kinase: KUV85_09820.
Step 8: 4-Amino-5-hydroxymethyl-2-methylpyrimidine diphosphate + 2-(2-Carboxy-4-methylthiazol-5-yl)ethyl phosphate => Thiamin monophosphate. 4-Amino-5-hydroxymethyl-2-methylpyrimidine diphosphate + 2-(2-Carboxy-4-methylthiazol-5-yl)ethyl phosphate <=> Thiamin monophosphate + Diphosphate + CO2 (R10712, EC 2.5.1.3). Catalysed by thiamine-phosphate pyrophosphorylase: KUV85_09825, KUV85_09845.
Step 9: Thiamin monophosphate => Thiamin diphosphate. ATP + Thiamin monophosphate <=> ADP + Thiamin diphosphate (R00617, EC 2.7.4.16). Catalysed by thiamine-monophosphate kinase: KUV85_02420.

[Thiamine salvage pathway, HMP/HET => TMP (module M00899, partly present)]
Step 1: 5-(2-Hydroxyethyl)-4-methylthiazole => 4-Methyl-5-(2-phosphooxyethyl)thiazole. Reaction R04448. No gene is listed for this step.
Step 2: New starting compound: 4-Amino-5-hydroxymethyl-2-methylpyrimidine => 4-Amino-2-methyl-5-(phosphooxymethyl)pyrimidine. ATP + 4-Amino-5-hydroxymethyl-2-methylpyrimidine <=> ADP + 4-Amino-2-methyl-5-(phosphooxymethyl)pyrimidine (R03471, EC 2.7.1.49). Catalysed by hydroxymethylpyrimidine/phosphomethylpyrimidine kinase: KUV85_09820.
Step 3: 4-Amino-2-methyl-5-(phosphooxymethyl)pyrimidine => 4-Amino-5-hydroxymethyl-2-methylpyrimidine diphosphate. Reaction R04509 (KUV85_09820), as in step 7 of module M00895.
Step 4: 4-Amino-5-hydroxymethyl-2-methylpyrimidine diphosphate + 4-Methyl-5-(2-phosphooxyethyl)thiazole => Thiamin monophosphate. 4-Amino-5-hydroxymethyl-2-methylpyrimidine diphosphate + 4-Methyl-5-(2-phosphooxyethyl)thiazole <=> Diphosphate + Thiamin monophosphate (R03223, EC 2.5.1.3). Catalysed by thiamine-phosphate pyrophosphorylase: KUV85_09825, KUV85_09845.

[Further reactions]
- Thiamin monophosphate => Thiamine. Thiamin monophosphate + H2O <=> Thiamine + Orthophosphate (R02135, EC 3.1.3.100). Catalysed by ribosome biogenesis GTPase / thiamine phosphate phosphatase: rsgA (KUV85_08370), rsgA (KUV85_16030).
- Thiamin diphosphate => Thiamin monophosphate. Thiamin diphosphate + H2O <=> Thiamin monophosphate + Orthophosphate (R00615, EC 3.6.1.-). Catalysed by ribosome biogenesis GTPase / thiamine phosphate phosphatase: rsgA.
- Thiamin diphosphate => Thiamin triphosphate. Thiamin diphosphate + ADP <=> Thiamin triphosphate + AMP (R11319, EC 2.7.4.3). Catalysed by adenylate kinase: KUV85_17440.
- D-Glyceraldehyde 3-phosphate + Pyruvate => 1-Deoxy-D-xylulose 5-phosphate. Pyruvate + D-Glyceraldehyde 3-phosphate <=> 1-Deoxy-D-xylulose 5-phosphate + CO2 (R05636, EC 2.2.1.7). Catalysed by 1-deoxy-D-xylulose-5-phosphate synthase: dxs (KUV85_03950).
- [Enzyme]-cysteine + L-Cysteine => [Enzyme]-S-sulfanylcysteine. [Enzyme]-cysteine + L-Cysteine <=> [Enzyme]-S-sulfanylcysteine + L-Alanine (R07460, EC 2.8.1.7). Catalysed by cysteine desulfurase: KUV85_01840, KUV85_03160.

[Compounds on the reference map, across all species]
NAD+; Pyridoxal phosphate; Pyruvate; Glycine; Thiamin diphosphate; L-Tyrosine; L-Cysteine; D-Glyceraldehyde 3-phosphate; Thiamine; Thiamin monophosphate; 4-Amino-5-hydroxymethyl-2-methylpyrimidine; Thiamine acetic acid; Thiamin triphosphate; Aminoimidazole ribotide; 5-(2-Hydroxyethyl)-4-methylthiazole; 4-Methyl-5-(2-phosphooxyethyl)thiazole; 4-Amino-2-methyl-5-(phosphooxymethyl)pyrimidine; 4-Amino-5-hydroxymethyl-2-methylpyrimidine diphosphate; Thiamine aldehyde; 1-Deoxy-D-xylulose 5-phosphate; Iminoglycine; Sulfur-carrier protein; [Enzyme]-cysteine; [Enzyme]-S-sulfanylcysteine; Adenylyl-[sulfur-carrier protein]; Thiocarboxy-[sulfur-carrier protein]; N-Formyl-4-amino-5-aminomethyl-2-methylpyrimidine; 2-[(2R,5Z)-2-Carboxy-4-methylthiazol-5(2H)-ylidene]ethyl phosphate; 2-(2-Carboxy-4-methylthiazol-5-yl)ethyl phosphate; 4-Amino-5-aminomethyl-2-methylpyrimidine; ADP-5-ethyl-4-methylthiazole-2-carboxylate

[Related pathways]
- Glycolysis / Gluconeogenesis; Purine metabolism; Glycine, serine and threonine metabolism; Cysteine and methionine metabolism; Phenylalanine, tyrosine and tryptophan biosynthesis; Vitamin B6 metabolism
